A KEGG organism pathway
Organism: Streptococcus iners (Prokaryotes > Bacteria > Bacilli > Streptococcus)
Derived from the reference map by orthology, which does not show that the pathway is active here.
Only part of this genome's gene assignments is listed here.

[Reactions]
- beta-D-Glucuronoside => D-Glucuronate. H2O + beta-D-Glucuronoside <=> D-Glucuronate + Alcohol (R01478, EC 3.2.1.31). Catalysed by beta-glucuronidase: uidA (PW252_07590).
- L-Ascorbate 6-phosphate => 3-Dehydro-L-gulonate 6-phosphate. L-Ascorbate 6-phosphate + H2O <=> 3-Dehydro-L-gulonate 6-phosphate (R07677, EC 3.1.1.-). Catalysed by L-ascorbate 6-phosphate lactonase: ulaG (PW252_10480).

This pathway is Ascorbate and aldarate metabolism - Streptococcus iners.
KEGG pathway sins00053
Class: Metabolism > Carbohydrate metabolism

[Modules complete in this genome]
- Ascorbate degradation, ascorbate => D-xylulose-5P (M00550)
